CTP biosynthesis via de novo pathway in Actinomyces weissii

Class: Pyrimidine metabolism. Proteins placed by automatic annotation (unreviewed entries).

Sub-pathway: UDP from UMP (UMPK route)
Step 1 of 1: UMP kinase (EC 2.7.4.22). Genes: pyrH (JG540_06835, A0A7T7S115)
  UMP + ATP = UDP + ADP [RHEA:24400]
